Organism: Paremcibacter congregatus ZYLT, genome GCF_006385135.1 (Alphaproteobacteria); 1 of 4 orthologous groups of one pathway present.

- TamB, Autotransporter translocation and assembly protein TamB (COG2911): FIV45_RS14320 (WP_099475060.1, 1455 aa)
Not found in this genome: FhaC (COG2831), Hia (COG5295), EstA (COG5571)

Pathway or system: Type V secretion system.
